CCL19
Organism: Sus scrofa

Receptors in cell-cell communication lists:
1. ACKR4: listed by ConnectomeDB2025; inferred from the human pair; PMID 23341447, 32480426
2. CCR10: listed by ConnectomeDB2025; inferred from the human pair; PMID 10706668
3. CCR7: listed by ConnectomeDB2025; inferred from the human pair; PMID 11342595, 9153236, 9507024
4. CCRL2 (Chemokine C-C motif receptor-like 2): listed by ConnectomeDB2025; inferred from the human pair; PMID 20002784